# Purine metabolism - Entomobacter blattae
KEGG pathway ebla00230
Organism: Entomobacter blattae (Prokaryotes > Bacteria > Alphaproteobacteria > Entomobacter)
Projected from a reference pathway through KEGG orthologs, so not all of it need apply to this organism.
Class: Metabolism > Nucleotide metabolism

[De novo purine biosynthesis, PRPP + glutamine => IMP (module M00048, complete in this genome)]
Step 1: 5-Phospho-alpha-D-ribose 1-diphosphate + L-Glutamine => 5-Phosphoribosylamine. 5-Phosphoribosylamine + Diphosphate + L-Glutamate <=> L-Glutamine + 5-Phospho-alpha-D-ribose 1-diphosphate + H2O (R01072, EC 2.4.2.14). Catalysed by amidophosphoribosyltransferase: purF (JGUZn3_09630).
Step 2: 5-Phosphoribosylamine => 5'-Phosphoribosylglycinamide. ATP + 5-Phosphoribosylamine + Glycine <=> ADP + Orthophosphate + 5'-Phosphoribosylglycinamide (R04144, EC 6.3.4.13). Catalysed by phosphoribosylamine---glycine ligase: purD (JGUZn3_04480).
Step 3: 5'-Phosphoribosylglycinamide => 5'-Phosphoribosyl-N-formylglycinamide. 10-Formyltetrahydrofolate + 5'-Phosphoribosylglycinamide <=> Tetrahydrofolate + 5'-Phosphoribosyl-N-formylglycinamide (R04325, EC 2.1.2.2). Catalysed by phosphoribosylglycinamide formyltransferase 1: purN (JGUZn3_13320).
Step 4: 5'-Phosphoribosyl-N-formylglycinamide => 2-(Formamido)-N1-(5'-phosphoribosyl)acetamidine. ATP + 5'-Phosphoribosyl-N-formylglycinamide + L-Glutamine + H2O <=> ADP + Orthophosphate + 2-(Formamido)-N1-(5'-phosphoribosyl)acetamidine + L-Glutamate (R04463, EC 6.3.5.3). Catalysed by phosphoribosylformylglycinamidine synthase subunit PurS: purS (JGUZn3_15090); phosphoribosylformylglycinamidine synthase subunit PurQ / glutaminase: purQ (JGUZn3_15110); phosphoribosylformylglycinamidine synthase subunit PurL: purL (JGUZn3_15120).
Step 5: 2-(Formamido)-N1-(5'-phosphoribosyl)acetamidine => Aminoimidazole ribotide. ATP + 2-(Formamido)-N1-(5'-phosphoribosyl)acetamidine <=> ADP + Orthophosphate + Aminoimidazole ribotide (R04208, EC 6.3.3.1). Catalysed by phosphoribosylformylglycinamidine cyclo-ligase: purM (JGUZn3_13330).
Step 6: Aminoimidazole ribotide => 5-Carboxyamino-1-(5-phospho-D-ribosyl)imidazole. ATP + Aminoimidazole ribotide + HCO3- <=> ADP + Orthophosphate + 5-Carboxyamino-1-(5-phospho-D-ribosyl)imidazole (R07404, EC 6.3.4.18). Catalysed by 5-(carboxyamino)imidazole ribonucleotide synthase: purK (JGUZn3_13430).
Step 7: 5-Carboxyamino-1-(5-phospho-D-ribosyl)imidazole <=> 1-(5-Phospho-D-ribosyl)-5-amino-4-imidazolecarboxylate (R07405, EC 5.4.99.18). Catalysed by 5-(carboxyamino)imidazole ribonucleotide mutase: purE (JGUZn3_13440).
Step 8: 1-(5-Phospho-D-ribosyl)-5-amino-4-imidazolecarboxylate <=> 1-(5'-Phosphoribosyl)-5-amino-4-(N-succinocarboxamide)-imidazole. ATP + 1-(5-Phospho-D-ribosyl)-5-amino-4-imidazolecarboxylate + L-Aspartate <=> ADP + Orthophosphate + 1-(5'-Phosphoribosyl)-5-amino-4-(N-succinocarboxamide)-imidazole (R04591, EC 6.3.2.6). Catalysed by phosphoribosylaminoimidazole-succinocarboxamide synthase: purC (JGUZn3_15080).
Step 9: 1-(5'-Phosphoribosyl)-5-amino-4-(N-succinocarboxamide)-imidazole <=> 1-(5'-Phosphoribosyl)-5-amino-4-imidazolecarboxamide. 1-(5'-Phosphoribosyl)-5-amino-4-(N-succinocarboxamide)-imidazole <=> Fumarate + 1-(5'-Phosphoribosyl)-5-amino-4-imidazolecarboxamide (R04559, EC 4.3.2.2). Catalysed by adenylosuccinate lyase: purB (JGUZn3_15020).
Step 10: 1-(5'-Phosphoribosyl)-5-amino-4-imidazolecarboxamide => 1-(5'-Phosphoribosyl)-5-formamido-4-imidazolecarboxamide. 10-Formyltetrahydrofolate + 1-(5'-Phosphoribosyl)-5-amino-4-imidazolecarboxamide <=> Tetrahydrofolate + 1-(5'-Phosphoribosyl)-5-formamido-4-imidazolecarboxamide (R04560, EC 2.1.2.3). Catalysed by phosphoribosylaminoimidazolecarboxamide formyltransferase / IMP cyclohydrolase: purH_1 (JGUZn3_05350).
Step 11: 1-(5'-Phosphoribosyl)-5-formamido-4-imidazolecarboxamide <=> IMP. IMP + H2O <=> 1-(5'-Phosphoribosyl)-5-formamido-4-imidazolecarboxamide (R01127, EC 3.5.4.10). Catalysed by phosphoribosylaminoimidazolecarboxamide formyltransferase / IMP cyclohydrolase: purH_1.

[Guanine ribonucleotide biosynthesis, IMP => GDP,GTP (module M00050, complete in this genome)]
Step 1: IMP => Xanthosine 5'-phosphate. IMP + NAD+ + H2O <=> Xanthosine 5'-phosphate + NADH + H+ (R01130, EC 1.1.1.205). Catalysed by IMP dehydrogenase: guaB (JGUZn3_14640).
Step 2: Xanthosine 5'-phosphate => GMP. ATP + Xanthosine 5'-phosphate + Ammonia <=> AMP + Diphosphate + GMP (R01230, EC 6.3.5.2). Catalysed by GMP synthase (glutamine-hydrolysing): guaA (JGUZn3_01030). Alternatively: ATP + Xanthosine 5'-phosphate + L-Glutamine + H2O <=> AMP + Diphosphate + GMP + L-Glutamate (R01231, EC 6.3.5.2). Catalysed by GMP synthase (glutamine-hydrolysing): guaA.
Step 3: GMP <=> GDP. ATP + GMP <=> ADP + GDP (R00332, EC 2.7.4.8). Catalysed by guanylate kinase: gmk (JGUZn3_05630).
Step 4: GDP <=> GTP. ATP + GDP <=> ADP + GTP (R00330, EC 2.7.4.6). Catalysed by nucleoside-diphosphate kinase: ndk (JGUZn3_13310).

[Adenine ribonucleotide biosynthesis, IMP => ADP,ATP (module M00049, complete in this genome)]
Step 1: IMP => N6-(1,2-Dicarboxyethyl)-AMP. GTP + IMP + L-Aspartate <=> GDP + Orthophosphate + N6-(1,2-Dicarboxyethyl)-AMP (R01135, EC 6.3.4.4). Catalysed by adenylosuccinate synthase: purA (JGUZn3_17840).
Step 2: N6-(1,2-Dicarboxyethyl)-AMP => AMP. N6-(1,2-Dicarboxyethyl)-AMP <=> Fumarate + AMP (R01083, EC 4.3.2.2). Catalysed by adenylosuccinate lyase: purB.
Step 3: AMP <=> ADP. ATP + AMP <=> 2 ADP (R00127, EC 2.7.4.3). Catalysed by adenylate kinase: adk (JGUZn3_00380).
Step 4: ADP <=> ATP. ATP + NDP <=> ADP + Nucleoside triphosphate (R00331, EC 2.7.4.6). Catalysed by nucleoside-diphosphate kinase: ndk.

[Deoxyribonucleotide biosynthesis, ADP/GDP/CDP/UDP => dATP/dGTP/dCTP/dUTP (module M00053, complete in this genome)]
Step 1: ADP => dADP. dADP + Thioredoxin disulfide + H2O <=> Thioredoxin + ADP (R02017, EC 1.17.4.1). Catalysed by ribonucleoside-diphosphate reductase alpha chain: JGUZn3_06860, nrdA (JGUZn3_21830); ribonucleoside-diphosphate reductase beta chain: nrdB (JGUZn3_21820).
Step 2: dADP <=> dATP. ATP + dADP <=> ADP + dATP (R01137, EC 2.7.4.6). Catalysed by nucleoside-diphosphate kinase: ndk.
Step 3: New starting compound: GDP => dGDP. dGDP + Thioredoxin disulfide + H2O <=> GDP + Thioredoxin (R02019, EC 1.17.4.1). Catalysed by ribonucleoside-diphosphate reductase alpha chain: JGUZn3_06860, nrdA; ribonucleoside-diphosphate reductase beta chain: nrdB.
Step 4: dGDP <=> dGTP. ATP + dGDP <=> ADP + dGTP (R01857, EC 2.7.4.6). Catalysed by nucleoside-diphosphate kinase: ndk.
Step 5: New starting compound: CDP => dCDP. dCDP + Thioredoxin disulfide + H2O <=> Thioredoxin + CDP (R02024, EC 1.17.4.1). Catalysed by ribonucleoside-diphosphate reductase alpha chain: JGUZn3_06860, nrdA; ribonucleoside-diphosphate reductase beta chain: nrdB.
Step 6: dCDP => dCTP. ATP + dCDP <=> ADP + dCTP (R02326, EC 2.7.4.6). Catalysed by nucleoside-diphosphate kinase: ndk.
Step 7: New starting compound: UDP => dUDP. dUDP + Thioredoxin disulfide + H2O <=> Thioredoxin + UDP (R02018, EC 1.17.4.1). Catalysed by ribonucleoside-diphosphate reductase alpha chain: JGUZn3_06860, nrdA; ribonucleoside-diphosphate reductase beta chain: nrdB.
Step 8: dUDP => dUTP. ATP + dUDP <=> ADP + dUTP (R02331, EC 2.7.4.6). Catalysed by nucleoside-diphosphate kinase: ndk.

[Purine degradation, xanthine => urea (module M00546, partly present)]
Step 1: Xanthine => Urate. Xanthine + NAD+ + H2O <=> Urate + NADH + H+ (R02103, EC 1.17.1.4). Catalysed by xanthine dehydrogenase small subunit: JGUZn3_21300; xanthine dehydrogenase large subunit: xdhA (JGUZn3_21290).
Step 2: Urate => 5-Hydroxyisourate. Urate + NADH + H+ + Oxygen <=> 5-Hydroxyisourate + NAD+ + H2O (R09514, EC 1.14.13.113). Catalysed by FAD-dependent urate hydroxylase: hpyO (JGUZn3_21310).
Step 3: 5-Hydroxyisourate => 5-Hydroxy-2-oxo-4-ureido-2,5-dihydro-1H-imidazole-5-carboxylate. Reaction R06601. No gene is listed for this step.
Step 4: 5-Hydroxy-2-oxo-4-ureido-2,5-dihydro-1H-imidazole-5-carboxylate => (S)-Allantoin. 5-Hydroxy-2-oxo-4-ureido-2,5-dihydro-1H-imidazole-5-carboxylate <=> (S)-Allantoin + CO2 (R06604, EC 4.1.1.97). Catalysed by 2-oxo-4-hydroxy-4-carboxy-5-ureidoimidazoline decarboxylase: JGUZn3_21370.
Step 5: (S)-Allantoin <=> Allantoate. (S)-Allantoin + H2O <=> Allantoate (R02425, EC 3.5.2.5). Catalysed by allantoinase: JGUZn3_21360.
Step 6: Allantoate <=> Urea. Reaction R02422. No gene is listed for this step.

[Adenine ribonucleotide degradation, AMP => Urate (module M00958, partly present)]
Step 1: AMP => IMP. Reaction R00181. No gene is listed for this step.
Step 2: IMP => Inosine. Reaction R01126. No gene is listed for this step.
Step 3: From the substrate of step 1: AMP => Adenosine. Reaction R00183. No gene is listed for this step.
Step 4: Adenosine => Inosine. Adenosine + H2O <=> Inosine + Ammonia (R01560, EC 3.5.4.4). Catalysed by purine-nucleoside/S-methyl-5'-thioadenosine phosphorylase / adenosine deaminase: yfiH (JGUZn3_07090).
Step 5: Inosine <=> Hypoxanthine. Inosine + Orthophosphate <=> Hypoxanthine + alpha-D-Ribose 1-phosphate (R01863, EC 2.4.2.1). Catalysed by purine-nucleoside/S-methyl-5'-thioadenosine phosphorylase / adenosine deaminase: yfiH.
Step 6: Hypoxanthine => Xanthine. Hypoxanthine + NAD+ + H2O <=> Xanthine + NADH + H+ (R01768, EC 1.17.1.4). Catalysed by xanthine dehydrogenase small subunit: JGUZn3_21300; xanthine dehydrogenase large subunit: xdhA.
Step 7: Xanthine => Urate. Reaction R02103 (JGUZn3_21300, xdhA), as in step 1 of module M00546.

[Further reactions]
- Guanosine <=> Guanine. Guanosine + Orthophosphate <=> Guanine + alpha-D-Ribose 1-phosphate (R02147, EC 2.4.2.1). Catalysed by purine-nucleoside/S-methyl-5'-thioadenosine phosphorylase / adenosine deaminase: yfiH.
- D-Ribose 5-phosphate => 5-Phospho-alpha-D-ribose 1-diphosphate. ATP + D-Ribose 5-phosphate <=> AMP + 5-Phospho-alpha-D-ribose 1-diphosphate (R01049, EC 2.7.6.1). Catalysed by ribose-phosphate pyrophosphokinase: prs (JGUZn3_07110).
- 1-(5'-Phosphoribosyl)-5-amino-4-imidazolecarboxamide <=> 5-Amino-4-imidazolecarboxyamide. 1-(5'-Phosphoribosyl)-5-amino-4-imidazolecarboxamide + Diphosphate <=> 5-Amino-4-imidazolecarboxyamide + 5-Phospho-alpha-D-ribose 1-diphosphate (R04378, EC 2.4.2.7). Catalysed by adenine phosphoribosyltransferase: apt (JGUZn3_08490).
- AMP => Adenine. AMP + H2O <=> Adenine + D-Ribose 5-phosphate (R00182, EC 3.2.2.4). Catalysed by AMP nucleosidase: amn (JGUZn3_18030).
- dAMP <=> dADP. ATP + dAMP <=> ADP + dADP (R01547, EC 2.7.4.3). Catalysed by adenylate kinase: adk.
- AMP <=> Adenine. AMP + Diphosphate <=> Adenine + 5-Phospho-alpha-D-ribose 1-diphosphate (R00190, EC 2.4.2.7). Catalysed by adenine phosphoribosyltransferase: apt.
- Adenosine <=> Adenine. Adenosine + Orthophosphate <=> Adenine + alpha-D-Ribose 1-phosphate (R01561, EC 2.4.2.1). Catalysed by purine-nucleoside/S-methyl-5'-thioadenosine phosphorylase / adenosine deaminase: yfiH.
- Xanthine => Xanthosine 5'-phosphate. Xanthosine 5'-phosphate + Diphosphate <=> Xanthine + 5-Phospho-alpha-D-ribose 1-diphosphate (R02142, EC 2.4.2.22). Catalysed by xanthine phosphoribosyltransferase: gpt (JGUZn3_07590).
- Allantoate => (S)-Ureidoglycine. Allantoate + H2O <=> (S)-Ureidoglycine + Ammonia + CO2 (R02423, EC 3.5.3.9). Catalysed by allantoate deiminase: hyuC (JGUZn3_21340).
- Urea => HCO3- + Ammonia. Urea + 2 H2O <=> HCO3- + 2 Ammonia (R13420, EC 3.5.1.5). Catalysed by urease subunit alpha: ureC (JGUZn3_07720); urease subunit gamma/beta: ureA (JGUZn3_07710).
- (S)-Ureidoglycine => Glycine + Oxalureate. (S)-Ureidoglycine + Glyoxylate <=> Glycine + Oxalureate (R10908, EC 2.6.1.112). Catalysed by (S)-ureidoglycine---glyoxylate transaminase: pucG (JGUZn3_21350).
- ATP => 3',5'-Cyclic AMP. ATP <=> 3',5'-Cyclic AMP + Diphosphate (R00089, EC 4.6.1.1). Catalysed by adenylate cyclase: JGUZn3_11150.
- Guanine => GMP. GMP + Diphosphate <=> Guanine + 5-Phospho-alpha-D-ribose 1-diphosphate (R01229, EC 2.4.2.22). Catalysed by xanthine phosphoribosyltransferase: gpt.
- dGTP => dGMP. dGTP + H2O <=> dGMP + Diphosphate (R01855, EC 3.6.1.-). Catalysed by XTP/dITP diphosphohydrolase: JGUZn3_02850.
- dGMP <=> dGDP. ATP + dGMP <=> ADP + dGDP (R02090, EC 2.7.4.8). Catalysed by guanylate kinase: gmk.
- N6-Succino-2-amino-2'-deoxyadenylate => dZMP. N6-Succino-2-amino-2'-deoxyadenylate <=> dZMP + Fumarate (R12851, EC 4.3.2.2). Catalysed by adenylosuccinate lyase: purB.
- dZMP => dZDP. dZMP + ATP <=> dZDP + ADP (R12852, EC 2.7.4.8). Catalysed by guanylate kinase: gmk.
- dZDP => dZTP. dZDP + ATP <=> dZTP + ADP (R12853, EC 2.7.4.6). Catalysed by nucleoside-diphosphate kinase: ndk.
- dGTP => Deoxyguanosine. dGTP + H2O <=> Deoxyguanosine + Triphosphate (R01856, EC 3.1.5.1). Catalysed by dGTPase: JGUZn3_21740.
- GTP => Guanosine 3'-diphosphate 5'-triphosphate. ATP + GTP <=> AMP + Guanosine 3'-diphosphate 5'-triphosphate (R00429, EC 2.7.6.5). Catalysed by GTP diphosphokinase / guanosine-3',5'-bis(diphosphate) 3'-diphosphatase: rsh (JGUZn3_15370).
- Guanosine 3'-diphosphate 5'-triphosphate <=> Guanosine 3',5'-bis(diphosphate). Guanosine 3'-diphosphate 5'-triphosphate + H2O <=> Guanosine 3',5'-bis(diphosphate) + Orthophosphate (R03409, EC 3.6.1.11, 3.6.1.40). Catalysed by exopolyphosphatase / guanosine-5'-triphosphate,3'-diphosphate pyrophosphatase: gppA_1 (JGUZn3_13360), gppA_2 (JGUZn3_14620).
- Guanosine 3',5'-bis(diphosphate) <=> GDP. Guanosine 3',5'-bis(diphosphate) + H2O <=> GDP + Diphosphate (R00336, EC 3.1.7.2). Catalysed by GTP diphosphokinase / guanosine-3',5'-bis(diphosphate) 3'-diphosphatase: rsh.
- GTP => 3',5'-Cyclic GMP. GTP <=> 3',5'-Cyclic GMP + Diphosphate (R00434, EC 4.6.1.1). Catalysed by adenylate cyclase: JGUZn3_11150.
- IDP <=> ITP. ATP + IDP <=> ADP + ITP (R00722, EC 2.7.4.6). Catalysed by nucleoside-diphosphate kinase: ndk.
- ITP => IMP. ITP + H2O <=> IMP + Diphosphate (R00720, EC 3.6.1.66). Catalysed by XTP/dITP diphosphohydrolase: JGUZn3_02850.
- XTP => Xanthosine 5'-phosphate. XTP + H2O <=> Xanthosine 5'-phosphate + Diphosphate (R02720, EC 3.6.1.66). Catalysed by XTP/dITP diphosphohydrolase: JGUZn3_02850.
- dIDP <=> dITP. ATP + dIDP <=> ADP + dITP (R03530, EC 2.7.4.6). Catalysed by nucleoside-diphosphate kinase: ndk.
- dITP => 2'-Deoxyinosine 5'-phosphate. dITP + H2O <=> 2'-Deoxyinosine 5'-phosphate + Diphosphate (R03531, EC 3.6.1.66). Catalysed by XTP/dITP diphosphohydrolase: JGUZn3_02850.
- 2',3'-Cyclic AMP => 3'-AMP. 2',3'-Cyclic AMP + H2O <=> 3'-AMP (R03537, EC 3.1.4.16). Catalysed by 2',3'-cyclic-nucleotide 2'-phosphodiesterase: ymdB (JGUZn3_18040).
- 2',3'-Cyclic GMP => Guanosine 3'-phosphate. 2',3'-Cyclic GMP + H2O <=> Guanosine 3'-phosphate (R05135, EC 3.1.4.16). Catalysed by 2',3'-cyclic-nucleotide 2'-phosphodiesterase: ymdB.
- Sulfate => Adenylyl sulfate. ATP + Sulfate <=> Diphosphate + Adenylyl sulfate (R00529, EC 2.7.7.4). Catalysed by bifunctional enzyme CysN/CysC: cysNC (JGUZn3_20090); sulfate adenylyltransferase subunit 2: cysD (JGUZn3_20080).
- Adenylyl sulfate => 3'-Phosphoadenylyl sulfate. ATP + Adenylyl sulfate <=> ADP + 3'-Phosphoadenylyl sulfate (R00509, EC 2.7.1.25). Catalysed by bifunctional enzyme CysN/CysC: cysNC.

[Modules complete in this genome]
- De novo purine biosynthesis, PRPP + glutamine => IMP (M00048)
- Adenine ribonucleotide biosynthesis, IMP => ADP,ATP (M00049)
- Guanine ribonucleotide biosynthesis, IMP => GDP,GTP (M00050)
- Deoxyribonucleotide biosynthesis, ADP/GDP/CDP/UDP => dATP/dGTP/dCTP/dUTP (M00053)
- PRPP biosynthesis, ribose-5P => PRPP (M00005)
